Organism: Actinidia chinensis
Source: MapMan bin assignment (PLAZA 5.0)

Genes assigned to this bin (2):
- Actinidia14471
- Actinidia31410

MapMan bin: Lipid metabolism > phytosterol biosynthesis > phytosterol C4-demethylation complex > methylsterol monooxygenase component SMO1
Identifier: 5.5.2.1
Parent bin: Lipid metabolism > phytosterol biosynthesis > phytosterol C4-demethylation complex
